Protein biosynthesis > mRNA quality control > Exon Junction complex (EJC) > peripheral components > component RNPS1
Populus trichocarpa, MapMan bin assignment (PLAZA 5.0)

Identifier: 17.3.1.2.1
Parent bin: Protein biosynthesis > mRNA quality control > Exon Junction complex (EJC) > peripheral components

Genes assigned to this bin (1):
- LOC18103443 (serine/arginine-rich splicing factor SR45)
